Organism: Acinetobacter haemolyticus CIP 64.3 = MTCC 9819. Proteins placed by automatic annotation (unreviewed entries).

Sub-pathway: isopentenyl diphosphate from 1-deoxy-D-xylulose 5-phosphate
Step 1 of 6: 1-deoxy-D-xylulose-5-phosphate reductoisomerase (EC 1.1.1.267). Genes: dxr (F927_01298, N9GN64)
  2-C-methyl-D-erythritol 4-phosphate + NADP(+) = 1-deoxy-D-xylulose 5-phosphate + NADPH + H(+) [RHEA:13717]
Step 2 of 6: 2-C-methyl-D-erythritol 4-phosphate cytidylyltransferase (EC 2.7.7.60). Genes: ispD (F927_01119, N9FAW4)
  2-C-methyl-D-erythritol 4-phosphate + CTP + H(+) = 4-CDP-2-C-methyl-D-erythritol + diphosphate [RHEA:13429]
Step 3 of 6: 4-(cytidine 5'-diphospho)-2-C-methyl-D-erythritol kinase (EC 2.7.1.148). Genes: ispE (F927_01696, N9GM94)
  4-CDP-2-C-methyl-D-erythritol + ATP = 4-CDP-2-C-methyl-D-erythritol 2-phosphate + ADP + H(+) [RHEA:18437]
Step 4 of 6: 2-C-methyl-D-erythritol 2,4-cyclodiphosphate synthase (EC 4.6.1.12). Genes: ispF (F927_01309, N9GGD1)
  4-CDP-2-C-methyl-D-erythritol 2-phosphate = 2-C-methyl-D-erythritol 2,4-cyclic diphosphate + CMP [RHEA:23864]
Step 5 of 6: (E)-4-hydroxy-3-methylbut-2-enyl-diphosphate synthase (flavodoxin) (EC 1.17.7.3). Genes: ispG (F927_02628, N9GHF6)
  (2E)-4-hydroxy-3-methylbut-2-enyl diphosphate + oxidized [flavodoxin] + H2O + 2 H(+) = 2-C-methyl-D-erythritol 2,4-cyclic diphosphate + reduced [flavodoxin] [RHEA:43604]
Step 6 of 6: 4-hydroxy-3-methylbut-2-enyl diphosphate reductase (EC 1.17.7.4). Genes: ispH (F927_00675, N9GSZ1)
  isopentenyl diphosphate + 2 oxidized [2Fe-2S]-[ferredoxin] + H2O = (2E)-4-hydroxy-3-methylbut-2-enyl diphosphate + 2 reduced [2Fe-2S]-[ferredoxin] + 2 H(+) [RHEA:24488]
  dimethylallyl diphosphate + 2 oxidized [2Fe-2S]-[ferredoxin] + H2O = (2E)-4-hydroxy-3-methylbut-2-enyl diphosphate + 2 reduced [2Fe-2S]-[ferredoxin] + 2 H(+) [RHEA:24825]

Pathway: isopentenyl diphosphate biosynthesis via DXP pathway (isoprenoid biosynthesis) in Acinetobacter haemolyticus CIP 64.3 = MTCC 9819.
